Chromatin organisation > nucleosome remodeling > SWR1 chromatin remodeling complex > SWR1/NuA4-complexes shared module > component YAF9
Trochodendron aralioides, MapMan bin assignment (PLAZA 5.0)

Identifier: 12.4.4.7.2
Parent bin: Chromatin organisation > nucleosome remodeling > SWR1 chromatin remodeling complex > SWR1/NuA4-complexes shared module

Genes assigned to this bin (3):
- TAR376G0125
- TAR381G1712
- TAR636G2715
